# Glycolysis / Gluconeogenesis - Bacteroides zhangwenhongii
KEGG pathway bza00010
Organism: Bacteroides zhangwenhongii (Prokaryotes > Bacteria > Bacteroidota > Bacteroides)
The steps and any description are KEGG's general ones. This genome's genes are matched to them by orthology.
Only part of this genome's gene assignments is listed here.
Class: Metabolism > Carbohydrate metabolism

Glycolysis is the process of converting glucose into pyruvate and generating small amounts of ATP (energy) and NADH (reducing power). It is a central pathway that produces important precursor metabolites: six-carbon compounds of glucose-6P and fructose-6P and three-carbon compounds of glycerone-P, glyceraldehyde-3P, glycerate-3P, phosphoenolpyruvate, and pyruvate. Acetyl-CoA, another important precursor metabolite, is produced by oxidative decarboxylation of pyruvate. When the enzyme genes of this pathway are examined in completely sequenced genomes, the reaction steps of three-carbon compounds from glycerone-P to pyruvate form a conserved core module, which is found in almost all organisms and which sometimes contains operon structures in bacterial genomes. Gluconeogenesis is a synthesis pathway of glucose from noncarbohydrate precursors. It is essentially a reversal of glycolysis with minor variations of alternative paths.

Glycolysis (Embden-Meyerhof pathway), glucose => pyruvate (module M00001, partly present)
1) alpha-D-Glucose => alpha-D-Glucose 6-phosphate. ATP + alpha-D-Glucose <=> ADP + alpha-D-Glucose 6-phosphate (R01786, EC 2.7.1.2). Catalysed by glucokinase: ACNOHN_21150.
2) alpha-D-Glucose 6-phosphate <=> D-Fructose 6-phosphate. Reaction R13199.
3) D-Fructose 6-phosphate => D-Fructose 1,6-bisphosphate. ATP + D-Fructose 6-phosphate <=> ADP + D-Fructose 1,6-bisphosphate (R00756, EC 2.7.1.11). Catalysed by 6-phosphofructokinase 1: pfkA (ACNOHN_12590), pfkA (ACNOHN_23750).
4) D-Fructose 1,6-bisphosphate <=> Glycerone phosphate + D-Glyceraldehyde 3-phosphate. Reaction R01068.
5) Glycerone phosphate <=> D-Glyceraldehyde 3-phosphate. Reaction R01015.
6) D-Glyceraldehyde 3-phosphate <=> 3-Phospho-D-glyceroyl phosphate. D-Glyceraldehyde 3-phosphate + Orthophosphate + NAD+ <=> 3-Phospho-D-glyceroyl phosphate + NADH + H+ (R01061, EC 1.2.1.12). Catalysed by glyceraldehyde 3-phosphate dehydrogenase (phosphorylating): gap (ACNOHN_09795).
7) 3-Phospho-D-glyceroyl phosphate <=> 3-Phospho-D-glycerate. Reaction R01512.
8) 3-Phospho-D-glycerate <=> 2-Phospho-D-glycerate. 2-Phospho-D-glycerate <=> 3-Phospho-D-glycerate (R01518, EC 5.4.2.11, 5.4.2.12). Catalysed by 2,3-bisphosphoglycerate-dependent phosphoglycerate mutase: gpmA (ACNOHN_12605), gpmA (ACNOHN_21575); 2,3-bisphosphoglycerate-independent phosphoglycerate mutase: gpmI (ACNOHN_03095).
9) 2-Phospho-D-glycerate <=> Phosphoenolpyruvate. 2-Phospho-D-glycerate <=> Phosphoenolpyruvate + H2O (R00658, EC 4.2.1.11). Catalysed by enolase 1/2/3: eno (ACNOHN_21425).
10) Phosphoenolpyruvate => Pyruvate. ATP + Pyruvate <=> ADP + Phosphoenolpyruvate (R00200, EC 2.7.1.40). Catalysed by pyruvate kinase: pyk (ACNOHN_06450).

Gluconeogenesis, oxaloacetate => fructose-6P (module M00003, partly present)
1) Oxaloacetate => Phosphoenolpyruvate. ATP + Oxaloacetate <=> ADP + Phosphoenolpyruvate + CO2 (R00341, EC 4.1.1.49). Catalysed by phosphoenolpyruvate carboxykinase (ATP): pckA (ACNOHN_06905).
2) Phosphoenolpyruvate <=> 2-Phospho-D-glycerate. Reaction R00658 (eno), as in step 9 of module M00001.
3) 2-Phospho-D-glycerate <=> 3-Phospho-D-glycerate. Reaction R01518 (gpmA, gpmI), as in step 8 of module M00001.
4) 3-Phospho-D-glycerate <=> 3-Phospho-D-glyceroyl phosphate. Reaction R01512.
5) 3-Phospho-D-glyceroyl phosphate <=> D-Glyceraldehyde 3-phosphate. Reaction R01061 (gap), as in step 6 of module M00001.
6) D-Glyceraldehyde 3-phosphate <=> Glycerone phosphate. Reaction R01015.
7) Glycerone phosphate + D-Glyceraldehyde 3-phosphate <=> D-Fructose 1,6-bisphosphate. Reaction R01068.
8) D-Fructose 1,6-bisphosphate => D-Fructose 6-phosphate. D-Fructose 1,6-bisphosphate + H2O <=> D-Fructose 6-phosphate + Orthophosphate (R00762, EC 3.1.3.11). Catalysed by fructose-1,6-bisphosphatase III: ACNOHN_18995.

Further reactions
- Pyruvate <=> Acetyl-CoA. 2 Reduced ferredoxin + Acetyl-CoA + CO2 + 2 H+ <=> 2 Oxidized ferredoxin + Pyruvate + CoA (R01196, EC 1.2.7.1). Catalysed by pyruvate-ferredoxin/flavodoxin oxidoreductase: nifJ (ACNOHN_22235).
- Enzyme N6-(dihydrolipoyl)lysine <=> Enzyme N6-(lipoyl)lysine. Enzyme N6-(dihydrolipoyl)lysine + NAD+ <=> Enzyme N6-(lipoyl)lysine + NADH + H+ (R07618, EC 1.8.1.4). Catalysed by dihydrolipoyl dehydrogenase: lpdA (ACNOHN_04365), lpdA (ACNOHN_20915).
- beta-D-Glucose => beta-D-Glucose 6-phosphate. ATP + beta-D-Glucose <=> ADP + beta-D-Glucose 6-phosphate (R01600, EC 2.7.1.2). Catalysed by glucokinase: ACNOHN_21150.
- Pyruvate <=> Phosphoenolpyruvate. ATP + Pyruvate + Orthophosphate <=> AMP + Phosphoenolpyruvate + Diphosphate (R00206, EC 2.7.9.1). Catalysed by pyruvate, orthophosphate dikinase: ppdK (ACNOHN_15800).
- D-Glucose 1-phosphate <=> alpha-D-Glucose 6-phosphate (R00959, EC 5.4.2.2). Catalysed by phosphoglucomutase: ACNOHN_11195.

Modules complete in this genome
- Pyruvate oxidation, pyruvate => acetyl-CoA (M00307)
